Ether lipid biosynthesis in Sitta europaea

Class: Glycerolipid metabolism. Proteins placed by automatic annotation (unreviewed entries).

Member: alkylglycerone-phosphate synthase (EC 2.5.1.26). Genes: Agps_0 (SITEUR_R05908, A0A7L1UQH3), Agps_1 (SITEUR_R05910, A0A7L1UQQ2), Agps_2 (SITEUR_R05911, A0A7L1UQY1)
  a long chain fatty alcohol + a 1-acylglycerone 3-phosphate = a 1-O-alkylglycerone 3-phosphate + a long-chain fatty acid + H(+) [RHEA:36171]
